Isopentenyl diphosphate biosynthesis via DXP pathway in Desulfobacula toluolica Tol2

Class: Isoprenoid biosynthesis. Proteins placed by automatic annotation (unreviewed entries).

Sub-pathway: isopentenyl diphosphate from 1-deoxy-D-xylulose 5-phosphate
Step 1 of 6: 1-deoxy-D-xylulose-5-phosphate reductoisomerase (EC 1.1.1.267). Genes: dxr (TOL2_C16410, K0NIY2)
  2-C-methyl-D-erythritol 4-phosphate + NADP(+) = 1-deoxy-D-xylulose 5-phosphate + NADPH + H(+) [RHEA:13717]
Step 2 of 6: 2-C-methyl-D-erythritol 4-phosphate cytidylyltransferase (EC 2.7.7.60). Genes: ispD (TOL2_C23520, K0NKP7)
  2-C-methyl-D-erythritol 4-phosphate + CTP + H(+) = 4-CDP-2-C-methyl-D-erythritol + diphosphate [RHEA:13429]
Step 3 of 6: 4-(cytidine 5'-diphospho)-2-C-methyl-D-erythritol kinase (EC 2.7.1.148). Genes: ispE (TOL2_C11930, K0NEB0)
  4-CDP-2-C-methyl-D-erythritol + ATP = 4-CDP-2-C-methyl-D-erythritol 2-phosphate + ADP + H(+) [RHEA:18437]
Step 4 of 6: 2-C-methyl-D-erythritol 2,4-cyclodiphosphate synthase (EC 4.6.1.12). Genes: ispF (TOL2_C10980, K0NKG5)
  4-CDP-2-C-methyl-D-erythritol 2-phosphate = 2-C-methyl-D-erythritol 2,4-cyclic diphosphate + CMP [RHEA:23864]
Step 5 of 6: (E)-4-hydroxy-3-methylbut-2-enyl-diphosphate synthase (flavodoxin) (EC 1.17.7.3). Genes: ispG (TOL2_C39940, K0NCF1)
  (2E)-4-hydroxy-3-methylbut-2-enyl diphosphate + oxidized [flavodoxin] + H2O + 2 H(+) = 2-C-methyl-D-erythritol 2,4-cyclic diphosphate + reduced [flavodoxin] [RHEA:43604]
Step 6 of 6: 4-hydroxy-3-methylbut-2-enyl diphosphate reductase (EC 1.17.7.4). Genes: ispH (TOL2_C36360, K0NNX6)
  dimethylallyl diphosphate + 2 oxidized [2Fe-2S]-[ferredoxin] + H2O = (2E)-4-hydroxy-3-methylbut-2-enyl diphosphate + 2 reduced [2Fe-2S]-[ferredoxin] + 2 H(+) [RHEA:24825]
  isopentenyl diphosphate + 2 oxidized [2Fe-2S]-[ferredoxin] + H2O = (2E)-4-hydroxy-3-methylbut-2-enyl diphosphate + 2 reduced [2Fe-2S]-[ferredoxin] + 2 H(+) [RHEA:24488]
